Molybdopterin biosynthesis in Lachnellula cervina

Class: Cofactor biosynthesis. Proteins placed by automatic annotation (unreviewed entries).

Member: molybdopterin synthase (EC 2.8.1.12). Genes: cnxH (LCER1_G002576, A0A7D8YNR8)
  2 [molybdopterin-synthase sulfur-carrier protein]-C-terminal-Gly-aminoethanethioate + cyclic pyranopterin phosphate + H2O = molybdopterin + 2 [molybdopterin-synthase sulfur-carrier protein]-C-terminal Gly-Gly + 2 H(+) [RHEA:26333]
Member: molybdopterin molybdotransferase (EC 2.10.1.1); molybdopterin adenylyltransferase (EC 2.7.7.75). Genes: GPHN (LCER1_G001186, A0A7D8UUR6)
  adenylyl-molybdopterin + molybdate = Mo-molybdopterin + AMP + H(+) [RHEA:35047]
  molybdopterin + ATP + H(+) = adenylyl-molybdopterin + diphosphate [RHEA:31331]
Member: GTP 3',8-cyclase (EC 4.1.99.22). Genes: Mocs1 (LCER1_G006577, A0A7D8YT35)
  GTP + AH2 + S-adenosyl-L-methionine = (8S)-3',8-cyclo-7,8-dihydroguanosine 5'-triphosphate + 5'-deoxyadenosine + L-methionine + A + H(+) [RHEA:49576]
Other members. Genes: cnxG (LCER1_G006791, A0A7D8UPM0)
